# Starch and sucrose metabolism - Staphylococcus lutrae
KEGG pathway slz00500
Organism: Staphylococcus lutrae (Prokaryotes > Bacteria > Bacilli > Staphylococcus)
Projected from a reference pathway through KEGG orthologs, so not all of it need apply to this organism.
Class: Metabolism > Carbohydrate metabolism

Reactions
* D-Glucose 1-phosphate => UDP-glucose. UTP + D-Glucose 1-phosphate <=> Diphosphate + UDP-glucose (R00289, EC 2.7.7.9). Catalysed by UTP--glucose-1-phosphate uridylyltransferase: B5P37_04905.
* D-Glucose 1-phosphate <=> D-Glucose 6-phosphate (R08639, EC 5.4.2.2). Catalysed by phosphoglucomutase: B5P37_09290.
* D-Glucose => D-Glucose 6-phosphate. ATP + D-Glucose <=> ADP + D-Glucose 6-phosphate (R00299, EC 2.7.1.2). Catalysed by glucokinase: B5P37_00065.
* D-Glucose 6-phosphate <=> D-Fructose 6-phosphate (R00771, EC 5.3.1.9). Catalysed by glucose-6-phosphate isomerase: B5P37_08800.
* alpha,alpha'-Trehalose 6-phosphate => D-Glucose + D-Glucose 6-phosphate. H2O + alpha,alpha'-Trehalose 6-phosphate <=> D-Glucose + D-Glucose 6-phosphate (R00837, EC 3.2.1.93). Catalysed by trehalose-6-phosphate hydrolase: B5P37_06655.
* alpha,alpha-Trehalose => alpha,alpha'-Trehalose 6-phosphate. alpha,alpha-Trehalose + Protein N(pi)-phospho-L-histidine <=> alpha,alpha'-Trehalose 6-phosphate + Protein histidine (R02780, EC 2.7.1.201). Catalysed by sugar PTS system EIIA component: B5P37_11215; trehalose PTS system EIIBC or EIIBCA component: B5P37_06650.
* Cellobiose => 6-Phospho-beta-D-glucosyl-(1,4)-D-glucose. Protein N(pi)-phospho-L-histidine + Cellobiose <=> Protein histidine + 6-Phospho-beta-D-glucosyl-(1,4)-D-glucose (R11172, EC 2.7.1.205). Catalysed by cellobiose PTS system EIIA component: B5P37_10530; cellobiose PTS system EIIB component: B5P37_10525; cellobiose PTS system EIIC component: B5P37_10515.
* Maltose => Maltose 6'-phosphate. Protein N(pi)-phospho-L-histidine + Maltose <=> Protein histidine + Maltose 6'-phosphate (R04111, EC 2.7.1.208). Catalysed by sugar PTS system EIIA component: B5P37_11215; maltose/glucose PTS system EIICB component: B5P37_07290.
* Sucrose => D-Glucose + D-Fructose. Sucrose + H2O <=> D-Fructose + D-Glucose (R00801, EC 3.2.1.26). Catalysed by beta-fructofuranosidase: B5P37_02220.
* Sucrose 6-phosphate => D-Fructose + D-Glucose 6-phosphate. Sucrose 6-phosphate + H2O <=> D-Fructose + D-Glucose 6-phosphate (R03921, EC 3.2.1.26). Catalysed by beta-fructofuranosidase: B5P37_02220.
